A KEGG organism pathway
Organism: Corynebacterium maris (Prokaryotes > Bacteria > Actinomycetota > Corynebacterium)
The steps and any description are KEGG's general ones. This genome's genes are matched to them by orthology.

[Reactions]
  L-Tyrosine <=> 3-(4-Hydroxyphenyl)pyruvate. L-Tyrosine + 2-Oxoglutarate <=> 3-(4-Hydroxyphenyl)pyruvate + L-Glutamate (R00734, EC 2.6.1.9). Catalysed by histidinol-phosphate aminotransferase: B841_01250, B841_08525.
  L-Tyrosine <=> Phenol. L-Tyrosine + H2O <=> Phenol + Pyruvate + Ammonia (R00728, EC 4.1.99.2). Catalysed by tyrosine phenol-lyase: tnaA (B841_11865).
  2,5-Dihydroxybenzoate => Maleylpyruvate. 2,5-Dihydroxybenzoate + Oxygen <=> Maleylpyruvate (R02656, EC 1.13.11.4). Catalysed by gentisate 1,2-dioxygenase: B841_04330.
  Maleylpyruvate <=> 3-Fumarylpyruvate (R03868, EC 5.2.1.4). Catalysed by maleylpyruvate isomerase: B841_04320.
  3-Fumarylpyruvate => Pyruvate + Fumarate. 3-Fumarylpyruvate + H2O <=> Fumarate + Pyruvate (R01085, EC 3.7.1.5). Catalysed by acylpyruvate hydrolase: B841_04325.
  Succinate semialdehyde => Succinate. Succinate semialdehyde + NAD+ + H2O <=> Succinate + NADH + H+ (R00713, EC 1.2.1.16). Catalysed by succinate-semialdehyde dehydrogenase / glutarate-semialdehyde dehydrogenase: gabD2 (B841_00400), B841_00445, B841_00610, B841_12595.
  Succinate semialdehyde => Succinate. Succinate semialdehyde + NADP+ + H2O <=> Succinate + NADPH + H+ (R00714, EC 1.2.1.16, 1.2.1.79). Catalysed by succinate-semialdehyde dehydrogenase / glutarate-semialdehyde dehydrogenase: gabD2, B841_00445, B841_00610, B841_12595.
  3,4-Dihydroxyphenylethyleneglycol <=> 3,4-Dihydroxymandelaldehyde. 3,4-Dihydroxyphenylethyleneglycol + NAD+ <=> 3,4-Dihydroxymandelaldehyde + NADH + H+ (R04880, EC 1.1.1.1). Catalysed by alcohol dehydrogenase, propanol-preferring: B841_00520.

The pathway described above: Tyrosine metabolism - Corynebacterium maris
KEGG pathway cmd00350
Class: Metabolism > Amino acid metabolism
